Organism: Trichophyton benhamiae CBS 112371. Proteins placed by automatic annotation (unreviewed entries).

Sub-pathway: L-valine from pyruvate
Step 1 of 4: acetolactate synthase (EC 2.2.1.6). Genes: ARB_05474 (D4AMM1)
  2 pyruvate + H(+) = (2S)-2-acetolactate + CO2 [RHEA:25249]
Step 2 of 4: ketol-acid reductoisomerase (NADP(+)) (EC 1.1.1.86); ketol-acid reductoisomerase [NAD(P)(+)] (EC 1.1.1.383). Genes: ARB_00720 (D4AX03)
  (2R)-2,3-dihydroxy-3-methylbutanoate + NADP(+) = (2S)-2-acetolactate + NADPH + H(+) [RHEA:22068]
  (2R,3R)-2,3-dihydroxy-3-methylpentanoate + NADP(+) = (S)-2-ethyl-2-hydroxy-3-oxobutanoate + NADPH + H(+) [RHEA:13493]
Step 3 of 4: dihydroxy-acid dehydratase (EC 4.2.1.9). Genes: ARB_04472 (D4AJM2)
  (2R)-2,3-dihydroxy-3-methylbutanoate = 3-methyl-2-oxobutanoate + H2O [RHEA:24809]
  (2R,3R)-2,3-dihydroxy-3-methylpentanoate = (S)-3-methyl-2-oxopentanoate + H2O [RHEA:27694]

Not placed at a step:
Other members. Genes: ARB_01593 (D4AZH5)

Pathway: L-valine biosynthesis (amino-acid biosynthesis) in Trichophyton benhamiae CBS 112371.
